MapMan bin: External stimuli response > pathogen > effector-triggered immunity (ETI) network > regulatory protein (EIJ1)
Species: Glycine max
Database: MapMan bin assignment (MapMan store resource 533)
Identifier: 26.9.2.8
Parent bin: External stimuli response > pathogen > effector-triggered immunity (ETI) network

Genes assigned to this bin (4):
LOC100820231, LOC100810900, glyma.17g221800, LOC100792922
